Glycolysis / Gluconeogenesis - Mycoplasmopsis felis
KEGG pathway mfel00010
Organism: Mycoplasmopsis felis (Prokaryotes > Bacteria > Mycoplasmatota > Mycoplasmopsis)
The steps and any description are KEGG's general ones. This genome's genes are matched to them by orthology.
Class: Metabolism > Carbohydrate metabolism

## Glycolysis (Embden-Meyerhof pathway), glucose => pyruvate (module M00001, complete in this genome)
1) alpha-D-Glucose => alpha-D-Glucose 6-phosphate. ATP + alpha-D-Glucose <=> ADP + alpha-D-Glucose 6-phosphate (R01786, EC 2.7.1.2). Catalysed by glucokinase: JPM2_5430.
2) alpha-D-Glucose 6-phosphate <=> D-Fructose 6-phosphate (R13199, EC 5.3.1.9). Catalysed by glucose-6-phosphate isomerase: pgi (JPM2_3270).
3) D-Fructose 6-phosphate => D-Fructose 1,6-bisphosphate. ATP + D-Fructose 6-phosphate <=> ADP + D-Fructose 1,6-bisphosphate (R00756, EC 2.7.1.11). Catalysed by 6-phosphofructokinase 1: pfkA (JPM2_2060).
4) D-Fructose 1,6-bisphosphate <=> Glycerone phosphate + D-Glyceraldehyde 3-phosphate (R01068, EC 4.1.2.13). Catalysed by fructose-bisphosphate aldolase, class II: JPM2_2370.
5) Glycerone phosphate <=> D-Glyceraldehyde 3-phosphate. D-Glyceraldehyde 3-phosphate <=> Glycerone phosphate (R01015, EC 5.3.1.1). Catalysed by triosephosphate isomerase (TIM): tpiA (JPM2_6790).
6) D-Glyceraldehyde 3-phosphate <=> 3-Phospho-D-glyceroyl phosphate. D-Glyceraldehyde 3-phosphate + Orthophosphate + NAD+ <=> 3-Phospho-D-glyceroyl phosphate + NADH + H+ (R01061, EC 1.2.1.12). Catalysed by glyceraldehyde 3-phosphate dehydrogenase (phosphorylating): gap-2 (JPM2_5540).
7) 3-Phospho-D-glyceroyl phosphate <=> 3-Phospho-D-glycerate. ATP + 3-Phospho-D-glycerate <=> ADP + 3-Phospho-D-glyceroyl phosphate (R01512, EC 2.7.2.3). Catalysed by phosphoglycerate kinase: pgk (JPM2_0440).
8) 3-Phospho-D-glycerate <=> 2-Phospho-D-glycerate. 2-Phospho-D-glycerate <=> 3-Phospho-D-glycerate (R01518, EC 5.4.2.12). Catalysed by 2,3-bisphosphoglycerate-independent phosphoglycerate mutase: gpmI (JPM2_4610).
9) 2-Phospho-D-glycerate <=> Phosphoenolpyruvate. 2-Phospho-D-glycerate <=> Phosphoenolpyruvate + H2O (R00658, EC 4.2.1.11). Catalysed by enolase 1/2/3: eno (JPM2_6690).
10) Phosphoenolpyruvate => Pyruvate. ATP + Pyruvate <=> ADP + Phosphoenolpyruvate (R00200, EC 2.7.1.40). Catalysed by pyruvate kinase: JPM2_0450.

## Further reactions
* Enzyme N6-(dihydrolipoyl)lysine <=> Enzyme N6-(lipoyl)lysine. Enzyme N6-(dihydrolipoyl)lysine + NAD+ <=> Enzyme N6-(lipoyl)lysine + NADH + H+ (R07618, EC 1.8.1.4). Catalysed by dihydrolipoyl dehydrogenase: pdhD (JPM2_1020).
* beta-D-Glucose => beta-D-Glucose 6-phosphate. ATP + beta-D-Glucose <=> ADP + beta-D-Glucose 6-phosphate (R01600, EC 2.7.1.2). Catalysed by glucokinase: JPM2_5430.
* alpha-D-Glucose 6-phosphate <=> beta-D-Glucose 6-phosphate (R02739, EC 5.3.1.9). Catalysed by glucose-6-phosphate isomerase: pgi.
* alpha-D-Glucose 6-phosphate <=> beta-D-Fructose 6-phosphate (R02740, EC 5.3.1.9). Catalysed by glucose-6-phosphate isomerase: pgi.
* D-Glucose => alpha-D-Glucose 6-phosphate. Protein N(pi)-phospho-L-histidine + D-Glucose <=> Protein histidine + alpha-D-Glucose 6-phosphate (R02738, EC 2.7.1.199). Catalysed by sugar PTS system EIIA component: JPM2_5950; glucose PTS system EIICBA or EIICB component: ptsG (JPM2_3190).
* Salicin => Salicin 6-phosphate. Protein N(pi)-phospho-L-histidine + Salicin <=> Protein histidine + Salicin 6-phosphate (R04394, EC 2.7.1.-). Catalysed by sugar PTS system EIIA component: JPM2_5950.
* Arbutin => Arbutin 6-phosphate. Protein N(pi)-phospho-L-histidine + Arbutin <=> Protein histidine + Arbutin 6-phosphate (R05132, EC 2.7.1.-). Catalysed by sugar PTS system EIIA component: JPM2_5950.

## Modules complete in this genome
* Glycolysis, core module involving three-carbon compounds (M00002)
* Glycolysis (Embden-Meyerhof pathway), glucose => pyruvate (M00001)
